L-homocysteine biosynthesis in Pseudomonas vancouverensis

Class: Amino-acid biosynthesis. Proteins placed by automatic annotation (unreviewed entries).

Sub-pathway: L-homocysteine from S-adenosyl-L-homocysteine
Step 1 of 1: adenosylhomocysteinase (EC 3.13.2.1). Genes: EIY72_05285 (A0A1H2PFI2)
  S-adenosyl-L-homocysteine + H2O = L-homocysteine + adenosine [RHEA:21708]
